Organism: Lotus japonicus
Source: MapMan bin assignment (PLAZA 5.0)

Endoplasmic reticulum (12):
LjContig00029g0026614, Lj5g0015319, Lj1g0012451, Lj3g0020008, Lj3g0009444, Lj3g0013477, Lj1g0022756, Lj1g0022270, Lj5g0008352, Lj3g0020214, Lj1g0020377, Lj6g0013815

Chloroplast (3):
Lj2g0008610, Lj4g0019449, Lj5g0017261

Mitochondrion (3):
Lj3g0017538, Lj3g0022846, Lj4g0000264

Apoplast (1):
Lj5g0008039

MapMan bin: Protein modification > cysteine disulfide formation
Identifier: 18.12
Parent bin: Protein modification
Child terms with annotated genes: Protein modification > cysteine disulfide formation > endoplasmic reticulum (12); Protein modification > cysteine disulfide formation > chloroplast (3); Protein modification > cysteine disulfide formation > mitochondrion (3); Protein modification > cysteine disulfide formation > apoplast (1)
